A KEGG organism pathway
Organism: Microvirga thermotolerans (Prokaryotes > Bacteria > Alphaproteobacteria > Microvirga)
Projected from a reference pathway through KEGG orthologs, so not all of it need apply to this organism.

[Reaction sequence 1]
Step 1: Pyruvate + Thiamin diphosphate => 2-(alpha-Hydroxyethyl)thiamine diphosphate. Pyruvate + Thiamin diphosphate <=> 2-(alpha-Hydroxyethyl)thiamine diphosphate + CO2 (R00014, EC 1.2.4.1). Catalysed by pyruvate dehydrogenase E1 component subunit alpha: pdhA (GDR74_09485); pyruvate dehydrogenase E1 component subunit beta: GDR74_09490; pyruvate dehydrogenase E1 component: GDR74_11035.
Step 2: 2-(alpha-Hydroxyethyl)thiamine diphosphate + Enzyme N6-(lipoyl)lysine <=> [Dihydrolipoyllysine-residue acetyltransferase] S-acetyldihydrolipoyllysine + Thiamin diphosphate (R03270, EC 1.2.4.1). Catalysed by pyruvate dehydrogenase E1 component subunit alpha: pdhA; pyruvate dehydrogenase E1 component subunit beta: GDR74_09490; pyruvate dehydrogenase E1 component: GDR74_11035.
Step 3: [Dihydrolipoyllysine-residue acetyltransferase] S-acetyldihydrolipoyllysine => Acetyl-CoA + Enzyme N6-(dihydrolipoyl)lysine. Acetyl-CoA + Enzyme N6-(dihydrolipoyl)lysine <=> CoA + [Dihydrolipoyllysine-residue acetyltransferase] S-acetyldihydrolipoyllysine (R02569, EC 2.3.1.12). Catalysed by pyruvate dehydrogenase E2 component (dihydrolipoyllysine-residue acetyltransferase): GDR74_09500.
* Alternative to steps 1-3: Pyruvate => Acetyl-CoA. Pyruvate + CoA + NAD+ <=> Acetyl-CoA + CO2 + NADH + H+ (R00209, EC 1.2.1.104). Catalysed by pyruvate dehydrogenase E1 component subunit alpha: pdhA; pyruvate dehydrogenase E1 component subunit beta: GDR74_09490; pyruvate dehydrogenase E1 component: GDR74_11035; dihydrolipoyl dehydrogenase: GDR74_02555, lpdA (GDR74_15405), lpdA (GDR74_09505); pyruvate dehydrogenase E2 component (dihydrolipoyllysine-residue acetyltransferase): GDR74_09500.
Step 4: Enzyme N6-(dihydrolipoyl)lysine <=> Enzyme N6-(lipoyl)lysine. Enzyme N6-(dihydrolipoyl)lysine + NAD+ <=> Enzyme N6-(lipoyl)lysine + NADH + H+ (R07618, EC 1.8.1.4). Catalysed by dihydrolipoyl dehydrogenase: GDR74_02555, lpdA.

[Reaction sequence 2]
Step 1: Octanoyl-[acp] => [Lipoyl-carrier protein E2]-N6-octanoyl-L-lysine. Octanoyl-[acp] + Lipoyl-carrier protein E2 <=> [Lipoyl-carrier protein E2]-N6-octanoyl-L-lysine + Acyl-carrier protein (R12427, EC 2.3.1.181). Catalysed by lipoyl(octanoyl) transferase: lipB (GDR74_11305).
Step 2: [Lipoyl-carrier protein E2]-N6-octanoyl-L-lysine => Enzyme N6-(dihydrolipoyl)lysine. [Lipoyl-carrier protein E2]-N6-octanoyl-L-lysine + [Fe-S] cluster scaffold protein carrying a [4Fe-4S]2+ cluster + 2 S-Adenosyl-L-methionine + 2 Reduced [2Fe-2S] ferredoxin + 8 H+ <=> Enzyme N6-(dihydrolipoyl)lysine + [Fe-S] cluster scaffold protein + 2 Hydrogen sulfide + 4 Fe2+ + 2 L-Methionine + 2 5'-Deoxyadenosine + 2 Oxidized [2Fe-2S] ferredoxin (R12423, EC 2.8.1.8). Catalysed by lipoyl synthase: lipA (GDR74_09525).
Step 3: From the substrate of step 1: Octanoyl-[acp] => [Glycine cleavage system H]-N6-octanoyl-L-lysine. Octanoyl-[acp] + Glycine cleavage system H <=> [Glycine cleavage system H]-N6-octanoyl-L-lysine + Acyl-carrier protein (R12428, EC 2.3.1.181). Catalysed by lipoyl(octanoyl) transferase: lipB.
Step 4: [Glycine cleavage system H]-N6-octanoyl-L-lysine => Dihydrolipoylprotein. [Glycine cleavage system H]-N6-octanoyl-L-lysine + [Fe-S] cluster scaffold protein carrying a [4Fe-4S]2+ cluster + 2 S-Adenosyl-L-methionine + 2 Reduced [2Fe-2S] ferredoxin + 8 H+ <=> Dihydrolipoylprotein + [Fe-S] cluster scaffold protein + 2 Hydrogen sulfide + 4 Fe2+ + 2 L-Methionine + 2 5'-Deoxyadenosine + 2 Oxidized [2Fe-2S] ferredoxin (R12424, EC 2.8.1.8). Catalysed by lipoyl synthase: lipA.

[Reaction sequence 3]
Step 1: Glycine + Lipoylprotein <=> [Protein]-S8-aminomethyldihydrolipoyllysine + CO2 (R03425, EC 1.4.4.2). Catalysed by glycine cleavage system P protein (glycine dehydrogenase) subunit 1: GDR74_06015; glycine cleavage system P protein (glycine dehydrogenase) subunit 2: GDR74_06020.
Step 2: [Protein]-S8-aminomethyldihydrolipoyllysine + Tetrahydrofolate <=> Dihydrolipoylprotein + 5,10-Methylenetetrahydrofolate + Ammonia (R04125, EC 2.1.2.10). Catalysed by glycine cleavage system T protein (aminomethyltransferase): gcvT (GDR74_06000).
Step 3: Dihydrolipoylprotein <=> Lipoylprotein. Dihydrolipoylprotein + NAD+ <=> Lipoylprotein + NADH + H+ (R03815, EC 1.8.1.4). Catalysed by dihydrolipoyl dehydrogenase: GDR74_02555, lpdA.
Step 4: From the substrate of step 2: Glycine + Tetrahydrofolate => Ammonia + 5,10-Methylenetetrahydrofolate. Glycine + Tetrahydrofolate + NAD+ <=> 5,10-Methylenetetrahydrofolate + Ammonia + CO2 + NADH + H+ (R01221, EC 1.4.1.27). Catalysed by glycine cleavage system P protein (glycine dehydrogenase) subunit 1: GDR74_06015; glycine cleavage system P protein (glycine dehydrogenase) subunit 2: GDR74_06020; dihydrolipoyl dehydrogenase: GDR74_02555, lpdA; glycine cleavage system T protein (aminomethyltransferase): gcvT; glycine cleavage system H protein: gcvH (GDR74_06005).

[Further reactions]
* Links Enzyme N6-(dihydrolipoyl)lysine + 2-Methylpropanoyl-CoA and [Dihydrolipoyllysine-residue (2-methylpropanoyl)transferase] S-(2-methylpropanoyl)dihydrolipoyllysine. 2-Methylpropanoyl-CoA + Enzyme N6-(dihydrolipoyl)lysine <=> CoA + [Dihydrolipoyllysine-residue (2-methylpropanoyl)transferase] S-(2-methylpropanoyl)dihydrolipoyllysine (R02662, EC 2.3.1.168). Catalysed by 2-oxoisovalerate dehydrogenase E2 component (dihydrolipoyl transacylase): GDR74_15410.
* Links Enzyme N6-(dihydrolipoyl)lysine + (S)-2-Methylbutanoyl-CoA and [Dihydrolipoyllysine-residue (2-methylpropanoyl)transferase] S-(2-methylbutanoyl)dihydrolipoyllysine. (S)-2-Methylbutanoyl-CoA + Enzyme N6-(dihydrolipoyl)lysine <=> CoA + [Dihydrolipoyllysine-residue (2-methylpropanoyl)transferase] S-(2-methylbutanoyl)dihydrolipoyllysine (R03174, EC 2.3.1.168). Catalysed by 2-oxoisovalerate dehydrogenase E2 component (dihydrolipoyl transacylase): GDR74_15410.
* Links Enzyme N6-(dihydrolipoyl)lysine + 3-Methylbutanoyl-CoA and [Dihydrolipoyllysine-residue (2-methylpropanoyl)transferase] S-(3-methylbutanoyl)dihydrolipoyllysine. 3-Methylbutanoyl-CoA + Enzyme N6-(dihydrolipoyl)lysine <=> CoA + [Dihydrolipoyllysine-residue (2-methylpropanoyl)transferase] S-(3-methylbutanoyl)dihydrolipoyllysine (R04097, EC 2.3.1.168). Catalysed by 2-oxoisovalerate dehydrogenase E2 component (dihydrolipoyl transacylase): GDR74_15410.
* 2-Oxoglutarate + Thiamin diphosphate => 3-Carboxy-1-hydroxypropyl-ThPP. 2-Oxoglutarate + Thiamin diphosphate <=> 3-Carboxy-1-hydroxypropyl-ThPP + CO2 (R00621, EC 1.2.4.2). Catalysed by 2-oxoglutarate dehydrogenase E1 component: GDR74_02545.
* 3-Carboxy-1-hydroxypropyl-ThPP + Enzyme N6-(lipoyl)lysine <=> [Dihydrolipoyllysine-residue succinyltransferase] S-succinyldihydrolipoyllysine + Thiamin diphosphate (R03316, EC 1.2.4.2). Catalysed by 2-oxoglutarate dehydrogenase E1 component: GDR74_02545.
* Links Thiamin diphosphate + 3-Methyl-2-oxobutanoic acid and 2-Methyl-1-hydroxypropyl-ThPP. 3-Methyl-2-oxobutanoic acid + Thiamin diphosphate <=> 2-Methyl-1-hydroxypropyl-ThPP + CO2 (R07599, EC 1.2.4.4). Catalysed by 2-oxoisovalerate dehydrogenase E1 component subunit alpha: GDR74_15420; 2-oxoisovalerate dehydrogenase E1 component subunit beta: GDR74_15415.
* Links 2-Methyl-1-hydroxypropyl-ThPP + Enzyme N6-(lipoyl)lysine and Thiamin diphosphate + [Dihydrolipoyllysine-residue (2-methylpropanoyl)transferase] S-(2-methylpropanoyl)dihydrolipoyllysine. 2-Methyl-1-hydroxypropyl-ThPP + Enzyme N6-(lipoyl)lysine <=> [Dihydrolipoyllysine-residue (2-methylpropanoyl)transferase] S-(2-methylpropanoyl)dihydrolipoyllysine + Thiamin diphosphate (R07600, EC 1.2.4.4). Catalysed by 2-oxoisovalerate dehydrogenase E1 component subunit alpha: GDR74_15420; 2-oxoisovalerate dehydrogenase E1 component subunit beta: GDR74_15415.
* Links Thiamin diphosphate + 4-Methyl-2-oxopentanoate and 3-Methyl-1-hydroxybutyl-ThPP. 4-Methyl-2-oxopentanoate + Thiamin diphosphate <=> 3-Methyl-1-hydroxybutyl-ThPP + CO2 (R07601, EC 1.2.4.4). Catalysed by 2-oxoisovalerate dehydrogenase E1 component subunit alpha: GDR74_15420; 2-oxoisovalerate dehydrogenase E1 component subunit beta: GDR74_15415.
* Links 3-Methyl-1-hydroxybutyl-ThPP + Enzyme N6-(lipoyl)lysine and Thiamin diphosphate + [Dihydrolipoyllysine-residue (2-methylpropanoyl)transferase] S-(3-methylbutanoyl)dihydrolipoyllysine. 3-Methyl-1-hydroxybutyl-ThPP + Enzyme N6-(lipoyl)lysine <=> [Dihydrolipoyllysine-residue (2-methylpropanoyl)transferase] S-(3-methylbutanoyl)dihydrolipoyllysine + Thiamin diphosphate (R07602, EC 1.2.4.4). Catalysed by 2-oxoisovalerate dehydrogenase E1 component subunit alpha: GDR74_15420; 2-oxoisovalerate dehydrogenase E1 component subunit beta: GDR74_15415.
* Links Thiamin diphosphate + (S)-3-Methyl-2-oxopentanoic acid and 2-Methyl-1-hydroxybutyl-ThPP. (S)-3-Methyl-2-oxopentanoic acid + Thiamin diphosphate <=> 2-Methyl-1-hydroxybutyl-ThPP + CO2 (R07603, EC 1.2.4.4). Catalysed by 2-oxoisovalerate dehydrogenase E1 component subunit alpha: GDR74_15420; 2-oxoisovalerate dehydrogenase E1 component subunit beta: GDR74_15415.
* Links 2-Methyl-1-hydroxybutyl-ThPP + Enzyme N6-(lipoyl)lysine and Thiamin diphosphate + [Dihydrolipoyllysine-residue (2-methylpropanoyl)transferase] S-(2-methylbutanoyl)dihydrolipoyllysine. 2-Methyl-1-hydroxybutyl-ThPP + Enzyme N6-(lipoyl)lysine <=> [Dihydrolipoyllysine-residue (2-methylpropanoyl)transferase] S-(2-methylbutanoyl)dihydrolipoyllysine + Thiamin diphosphate (R07604, EC 1.2.4.4). Catalysed by 2-oxoisovalerate dehydrogenase E1 component subunit alpha: GDR74_15420; 2-oxoisovalerate dehydrogenase E1 component subunit beta: GDR74_15415.
* [Dihydrolipoyllysine-residue succinyltransferase] S-glutaryldihydrolipoyllysine => Enzyme N6-(dihydrolipoyl)lysine + Glutaryl-CoA. Glutaryl-CoA + Enzyme N6-(dihydrolipoyl)lysine <=> CoA + [Dihydrolipoyllysine-residue succinyltransferase] S-glutaryldihydrolipoyllysine (R02571, EC 2.3.1.61). Catalysed by 2-oxoglutarate dehydrogenase E2 component (dihydrolipoamide succinyltransferase): odhB (GDR74_02550).
* [Dihydrolipoyllysine-residue succinyltransferase] S-succinyldihydrolipoyllysine => Succinyl-CoA + Enzyme N6-(dihydrolipoyl)lysine. Succinyl-CoA + Enzyme N6-(dihydrolipoyl)lysine <=> CoA + [Dihydrolipoyllysine-residue succinyltransferase] S-succinyldihydrolipoyllysine (R02570, EC 2.3.1.61). Catalysed by 2-oxoglutarate dehydrogenase E2 component (dihydrolipoamide succinyltransferase): odhB.

Name of this pathway: Lipoic acid metabolism - Microvirga thermotolerans
KEGG pathway mico00785
Class: Metabolism > Metabolism of cofactors and vitamins

[Modules complete in this genome]
* Glycine cleavage system (M00621)
* Pyruvate oxidation, pyruvate => acetyl-CoA (M00307)
* Lipoic acid biosynthesis, plants and bacteria, octanoyl-ACP => dihydrolipoyl-E2/H (M00881)
